Pyridoxal 5'-phosphate salvage in Sphingomonas cavernae

Class: Cofactor metabolism. Proteins placed by automatic annotation (unreviewed entries).

Sub-pathway: pyridoxal 5'-phosphate from pyridoxine 5'-phosphate
Step 1 of 1: pyridoxal 5'-phosphate synthase (EC 1.4.3.5). Genes: pdxH (D3876_02810, A0A418WSF0)
  pyridoxine 5'-phosphate + O2 = pyridoxal 5'-phosphate + H2O2 [RHEA:15149]
  pyridoxamine 5'-phosphate + O2 + H2O = pyridoxal 5'-phosphate + H2O2 + NH4(+) [RHEA:15817]
